Citrate cycle (TCA cycle) in unclassified Oscillospiraceae (metagenomic species pangenome msp_0902)
Subsystem of Gut microbiome atlas model msp_0902, a genome-scale metabolic model of unclassified Oscillospiraceae (metagenomic species pangenome msp_0902). It holds 3 reactions.
The model file names no subsystems; reactions are grouped by the subsystem or pathway that their identifiers have in BiGG, VMH, KEGG or MetaCyc, so a group may be only a fragment of its pathway.

reaction | equation | compartment | EC | gene rule | PMID
Pyruvate:carbon-dioxide ligase (ADP-forming) | ATP + Pyruvate + H2CO3 <=> ADP + Phosphate + Oxaloacetate + H+ | cytosol | 6.4.1.1 | - | -
(S)-Malate hydro-lyase | L-Malate <=> H2O + Fumarate | cytosol | 4.2.1.2 | - | -
2-oxoglutarate:ferredoxin oxidoreductase (decarboxylating) | CoA + 2-Oxoglutarate + 2 Oxidizedferredoxin => CO2 + 2 H+ + Succinyl-CoA + 2 Reducedferredoxin | cytosol | 1.2.7.3 | - | -